# D-Amino acid metabolism - Secundilactobacillus paracollinoides
KEGG pathway lpd00470
Organism: Secundilactobacillus paracollinoides (Prokaryotes > Bacteria > Bacilli > Secundilactobacillus)
Derived from the reference map by orthology, which does not show that the pathway is active here.
Class: Metabolism > Metabolism of other amino acids

Reactions:
- L-Alanine <=> D-Alanine (R00401, EC 5.1.1.1). Catalysed by alanine racemase: AYR62_02385.
- D-Alanine => D-Alanyl-D-alanine. ATP + 2 D-Alanine <=> ADP + Orthophosphate + D-Alanyl-D-alanine (R01150, EC 6.3.2.4). Catalysed by D-alanine-D-alanine ligase: AYR62_03220.
- D-Alanine => O-D-Alanyl-poly(ribitol phosphate). ATP + D-Alanine + Poly(ribitol phosphate) <=> AMP + Diphosphate + O-D-Alanyl-poly(ribitol phosphate) (R02718, EC 6.1.1.13). Catalysed by D-alanine--poly(phosphoribitol) ligase subunit 1: AYR62_01665; D-alanine--poly(phosphoribitol) ligase subunit 2: AYR62_01190, AYR62_01675.
- L-Aspartate <=> D-Aspartate (R00491, EC 5.1.1.13). Catalysed by aspartate racemase: AYR62_07295.
- D-Glutamine => D-Glutamate. D-Glutamine + H2O <=> D-Glutamate + Ammonia (R01579, EC 3.5.1.2). Catalysed by phosphoribosylformylglycinamidine synthase subunit PurQ / glutaminase: AYR62_07470.
- D-Glutamate => UDP-N-acetylmuramoyl-L-alanyl-D-glutamate. ATP + UDP-N-acetylmuramoyl-L-alanine + D-Glutamate <=> ADP + Orthophosphate + UDP-N-acetylmuramoyl-L-alanyl-D-glutamate (R02783, EC 6.3.2.9). Catalysed by UDP-N-acetylmuramoylalanine--D-glutamate ligase: murD (AYR62_04385).
- N-Acetyl-D-glutamate <=> N-Acetyl-L-glutamate (R13097, EC 5.1.1.25). Catalysed by L-Ala-D/L-Glu epimerase / N-acetyl-D-glutamate racemase: AYR62_04560.
- L-Glutamate <=> D-Glutamate (R00260, EC 5.1.1.3). Catalysed by glutamate racemase: AYR62_12895, AYR62_07755.
- D-Serine <=> Pyruvate. D-Serine <=> Pyruvate + Ammonia (R00221, EC 4.3.1.18). Catalysed by D-serine dehydratase: AYR62_06300.
- LL-2,6-Diaminoheptanedioate <=> meso-2,6-Diaminoheptanedioate (R02735, EC 5.1.1.7). Catalysed by diaminopimelate epimerase: AYR62_10015.
- meso-2,6-Diaminoheptanedioate => L-Lysine. meso-2,6-Diaminoheptanedioate <=> L-Lysine + CO2 (R00451, EC 4.1.1.20). Catalysed by diaminopimelate decarboxylase: AYR62_10005.
